Organism: Thellungiella parvula
Source: PlantRegMap
Method: promoter scan with the factor's binding motif, no further support

Genes with the motif in their promoter (595):
Tp3g29240, Tp3g01940, Tp3g11340, Tp4g25990, Tp6g01470, Tp1g12870, Tp5g00550, Tp2g15400, Tp4g13880, Tp3g14840, Tp5g02920, Tp2g20600, Tp2g24710, Tp1g01710, Tp6g14550, Tp5g30160, Tp3g27190, Tp3g23150, Tp7g29030, Tp7g29500, Tp6g17480, Tp2g08890, Tp6g16340, Tp5g16820, Tp4g07000,
Tp5g27740, Tp4g20210, Tp3g22710, Tp5g34240, Tp6g30200, Tp1g41700, Tp4g23490, Tp6g18450, Tp5g17520, Tp3g13250, Tp4g20990, Tp2g14370, Tp2g03890, Tp5g07850, Tp3g30170, Tp6g00150, Tp2g17680, Tp7g37430, Tp7g05910, Tp5g27720, Tp1g02340, Tp2g12470, Tp7g09150, Tp1g22720, Tp1g25590,
Tp1g28360, Tp7g11550, Tp7g37480, Tp7g37420, Tp5g26870, Tp1g29610, Tp1g16030, Tp1g15220, Tp6g41170, Tp5g08110, Tp3g01550, Tp4g14400, Tp3g10050, Tp1g29330, Tp1g03880, Tp3g08360, Tp1g38210, Tp3g09070, Tp7g01990, Tp6g25300, Tp2g26090, Tp3g12670, Tp6g25690, Tp5g29600, Tp5g35100,
Tp7g28920, Tp2g12460, Tp5g35810, Tp2g27630, Tp5g24140, Tp5g28930, Tp5g19410, Tp1g08790, Tp3g15000, Tp6g17170, Tp4g24050, Tp5g33010, Tp7g24270, Tp6g28120, Tp3g33570, Tp1g16180, Tp4g04090, Tp1g09520, Tp6g17220, Tp7g27670, Tp5g31710, Tp6g06650, Tp6g24200, Tp5g14310, Tp5g32260,
Tp4g19840, Tp6g31560, Tp6g13590, Tp1g37990, Tp6g13100, Tp1g10250, Tp1g12310, Tp2g25590, Tp1g36220, Tp3g15610, Tp1g18370, Tp6g15930, Tp5g14500, Tp7g37290, Tp5g30780, Tp6g15220, Tp2g30640, Tp1g05530, Tp7g26920, Tp4g15930, Tp6g26410, Tp7g22220, Tp4g22830, Tp7g22400, Tp3g06410,
Tp4g21000, Tp5g07740, Tp6g30330, Tp6g18160, Tp2g18930, Tp4g05930, Tp7g06540, Tp7g17100, Tp4g00120, Tp3g33840, Tp5g13520, Tp2g30370, Tp3g22470, Tp7g25840, Tp6g02760, Tp2g05910, Tp3g14830, Tp6g24190, Tp5g14120, Tp7g32320, Tp5g04660, Tp2g08780, Tp4g28010, Tp2g08470, Tp2g25860,
Tp1g28140, Tp1g30220, Tp1g00340, Tp4g15120, Tp4g00140, Tp5g29390, Tp3g30720, Tp7g00140, Tp1g23420, Tp3g12910, Tp1g02770, Tp4g28420, Tp3g30600, Tp6g05700, Tp2g09280, Tp6g33290, Tp6g29220, Tp7g31980, Tp5g32920, Tp6g24040, Tp6g36500, Tp1g23640, Tp6g35430, Tp4g20170, Tp7g29910,
Tp1g35060, Tp3g13020, Tp1g07100, Tp3g15010, Tp5g16880, Tp2g01150, Tp7g18420, Tp2g02010, Tp7g22060, Tp3g21930, Tp7g35430, Tp7g03050, Tp5g13810, Tp1g02460, Tp5g08320, Tp5g33700, Tp3g15910, Tp7g28810, Tp1g06940, Tp7g33550, Tp5g32180, Tp2g12160, Tp3g03490, Tp5g06080, Tp6g20060,
Tp5g29250, Tp5g26740, Tp4g21230, Tp3g29330, Tp5g10430, Tp6g10710, Tp5g29920, Tp1g34540, Tp1g31180, Tp4g00600, Tp2g06030, Tp5g13410, Tp6g37460, Tp2g25470, Tp7g05900, Tp5g06710, Tp3g10180, Tp6g21520, Tp7g26900, Tp4g11280, Tp1g04540, Tp4g18060, Tp3g01740, Tp4g08370, Tp1g28730,
Tp5g17360, Tp6g16470, Tp4g00360, Tp6g20460, Tp1g11110, Tp3g20140, Tp3g32040, Tp1g09900, Tp2g29080, Tp1g07820, Tp7g20940, Tp5g12520, Tp1g05490, Tp5g15180, Tp1g26000, Tp2g15870, Tp1g10630, Tp1g24640, Tp2g04920, Tp5g05370, Tp7g31840, Tp6g11280, Tp3g11940, Tp2g26430, Tp3g14950,
Tp2g19040, Tp5g15240, Tp7g22830, Tp6g34540, Tp2g30300, Tp6g30600, Tp6g05530, Tp1g05580, Tp4g12020, Tp5g03840, Tp5g30690, Tp1g15280, Tp1g07470, Tp7g11130, Tp4g01540, Tp1g23650, Tp1g41190, Tp1g00590, Tp1g21370, Tp6g12560, Tp4g02450, Tp6g34720, Tp5g30590, Tp6g12920, Tp4g02690,
Tp7g11870, Tp7g28400, Tp1g36520, Tp4g04070, Tp4g27940, Tp3g11240, Tp1g05420, Tp1g41720, Tp5g10310, Tp2g26510, Tp1g19010, Tp4g16330, Tp6g22810, Tp6g34020, Tp1g15310, Tp7g08460, Tp6g17560, Tp3g26590, Tp1g07480, Tp7g30270, Tp2g16210, Tp1g06990, Tp7g18130, Tp6g27080, Tp3g15340,
Tp3g08770, Tp5g00490, Tp1g20280, Tp5g03360, Tp2g30710, Tp4g21360, Tp4g25450, Tp3g08030, Tp6g17470, Tp2g03650, Tp4g29810, Tp1g24460, Tp7g34790, Tp3g28970, Tp1g18570, Tp7g17330, Tp6g14720, Tp2g12990, Tp3g11440, Tp2g15800, Tp3g21310, Tp4g26120, Tp6g29730, Tp1g15470, Tp4g04970,
Tp3g05110, Tp1g11610, Tp7g13580, Tp1g41610, Tp7g09580, Tp3g06730, Tp1g24860, Tp7g02900, Tp4g18490, Tp7g00210, Tp4g13230, Tp2g24770, Tp1g28500, Tp2g00240, Tp2g22600, Tp7g08620, Tp6g36120, Tp3g12560, Tp6g19280, Tp7g07280, Tp2g11190, Tp6g20270, Tp7g00290, Tp3g07110, Tp2g10510,
Tp5g00890, Tp6g06340, Tp5g28270, Tp3g31970, Tp7g24750, Tp5g30920, Tp7g16460, Tp7g00130, Tp4g27410, Tp6g20840, Tp5g35080, Tp4g04450, Tp4g22920, Tp2g01390, Tp2g16010, Tp5g35090, Tp5g35780, Tp6g12210, Tp6g13380, Tp7g35800, Tp7g00120, Tp3g08700, Tp4g18080, Tp3g09250, Tp2g00230,
Tp1g27490, Tp4g06210, Tp3g15540, Tp3g01790, Tp5g29570, Tp4g01850, Tp2g13130, Tp1g12950, Tp6g02090, Tp4g03060, Tp4g28340, Tp6g08010, Tp4g26570, Tp3g24200, Tp7g17960, Tp6g02080, Tp5g29880, Tp1g23410, Tp6g38360, Tp7g35280, Tp5g11390, Tp3g05880, Tp2g19940, Tp3g22120, Tp6g27200,
Tp3g21090, Tp2g28880, Tp7g24740, Tp5g12220, Tp2g14550, Tp2g23590, Tp2g07170, Tp5g30840, Tp6g12490, Tp2g25220, Tp6g35050, Tp6g15700, Tp7g31970, Tp6g06760, Tp7g01290, Tp5g29260, Tp5g26010, Tp3g29270, Tp1g00500, Tp3g09100, Tp5g05990, Tp6g05870, Tp7g24810, Tp5g03930, Tp6g32600,
Tp1g21920, Tp5g29300, Tp6g12470, Tp2g12260, Tp4g15760, Tp3g33660, Tp5g10890, Tp1g28430, Tp1g07000, Tp6g30440, Tp5g16470, Tp1g20250, Tp6g16980, Tp6g08640, Tp1g37300, Tp6g19130, Tp4g22470, Tp7g16170, Tp5g02490, Tp4g22030, Tp2g17480, Tp7g29780, Tp6g26210, Tp4g27760, Tp4g27930,
Tp3g09240, Tp7g22340, Tp1g40190, Tp2g00840, Tp6g19450, Tp4g16500, Tp6g21320, Tp2g03760, Tp4g00450, Tp3g01270, Tp4g14120, Tp4g15310, Tp1g01060, Tp7g09140, Tp3g31510, Tp7g20990, Tp2g26630, Tp1g15900, Tp5g27280, Tp5g10490, Tp6g40650, Tp5g33340, Tp3g17990, Tp5g34630, Tp3g19640,
Tp4g10870, Tp5g34750, Tp4g10490, Tp1g04550, Tp6g36740, Tp1g00330, Tp1g28180, Tp4g18940, Tp7g01380, Tp1g01840, Tp5g10470, Tp6g35860, Tp2g25150, Tp3g08600, Tp4g21600, Tp3g14870, Tp1g13450, Tp7g05370, Tp5g34490, Tp5g00140, Tp4g11290, Tp2g01510, Tp2g17560, Tp6g13350, Tp1g17070,
Tp5g34470, Tp6g20080, Tp6g38920, Tp5g25880, Tp2g18400, Tp3g00560, Tp6g19840, Tp5g24210, Tp1g38270, Tp6g33120, Tp1g20260, Tp1g16890, Tp2g02260, Tp3g20090, Tp6g31030, Tp7g23750, Tp2g27900, Tp1g21380, Tp6g13090, Tp6g40020, Tp3g26870, Tp3g31380, Tp6g39450, Tp7g37410, Tp1g01850,
Tp6g08070, Tp1g15570, Tp3g18830, Tp5g18210, Tp6g12640, Tp1g03530, Tp3g04770, Tp6g37380, Tp3g01460, Tp2g25580, Tp2g26640, Tp7g01810, Tp7g18410, Tp7g35120, Tp6g40770, Tp1g03060, Tp3g02150, Tp7g32010, Tp1g00360, Tp5g36020, Tp1g41480, Tp1g10090, Tp1g14560, Tp6g16500, Tp7g17150,
Tp4g15910, Tp1g35020, Tp5g10720, Tp2g16300, Tp1g06370, Tp6g40620, Tp6g30990, Tp3g05290, Tp5g10550, Tp2g18450, Tp7g29210, Tp6g13070, Tp6g23350, Tp3g26830, Tp6g20850, Tp7g30250, Tp6g32740, Tp6g05410, Tp1g14210, Tp6g32420, Tp7g32500, Tp4g23800, Tp4g03100, Tp6g22000, Tp1g18780,
Tp1g24870, Tp7g00100, Tp4g14550, Tp2g17610, Tp4g20460, Tp6g11260, Tp2g29010, Tp2g01380, Tp5g29550, Tp5g30630, Tp6g34500, Tp6g30340, Tp4g25690, Tp3g24880, Tp7g26420, Tp3g07410, Tp3g31800, Tp2g05360, Tp5g06870, Tp7g12110

Regulon: Tp3g21910 targets
